AMP biosynthesis via de novo pathway in Halobellus clavatus

Class: Purine metabolism. Proteins placed by automatic annotation (unreviewed entries).

Sub-pathway: AMP from IMP
Step 1 of 2: adenylosuccinate synthase (EC 6.3.4.4). Genes: purA (SAMN04487946_10879, A0A1H3HVF0)
  IMP + L-aspartate + GTP = N(6)-(1,2-dicarboxyethyl)-AMP + GDP + phosphate + 2 H(+) [RHEA:15753]
